MapMan bin: External stimuli response > pathogen > defense mechanisms > WRKY33-dependent plant immunity > WRKY33-activating protein (SIB)
Species: Lotus japonicus
Database: MapMan bin assignment (MapMan store resource 543)
Identifier: 26.9.3.3.2
Parent bin: External stimuli response > pathogen > defense mechanisms > WRKY33-dependent plant immunity

Genes assigned to this bin (3):
- lotjagi1g1v0783400
- lotjagi1g1v0663900
- lotjagi3g1v0108200
